Protein translocation > chloroplast > thylakoid membrane SRP insertion system > membrane insertase (ALB3/ALB4)
Arabidopsis thaliana, MapMan bin assignment (MapMan store resource 532)

Identifier: 23.1.7.5
Parent bin: Protein translocation > chloroplast > thylakoid membrane SRP insertion system

Genes assigned to this bin (2):
- ALB3 (63 kDa inner membrane family protein)
- ALB4 (OxaA/YidC-like membrane insertion protein)
